# Glyoxylate and dicarboxylate metabolism - Psittacula echo (Mauritius parakeet)
KEGG pathway pech00630
Organism: Psittacula echo (Mauritius parakeet) (Eukaryotes > Animals > Birds > Psittaciformes)
Derived from the reference map by orthology, which does not show that the pathway is active here.
Only part of this genome's gene assignments is listed here.
Class: Metabolism > Carbohydrate metabolism

Reactions
- Propanoyl-CoA => (S)-Methylmalonyl-CoA. ATP + Propanoyl-CoA + HCO3- <=> ADP + Orthophosphate + (S)-Methylmalonyl-CoA (R01859, EC 6.4.1.3). Catalysed by propionyl-CoA carboxylase beta subunit: PCCB (308224169).
- (R)-Methylmalonyl-CoA <=> Succinyl-CoA (R00833, EC 5.4.99.2). Catalysed by methylmalonyl-CoA mutase: MMUT (308220283).
- Hydroxypyruvate => D-Glycerate. D-Glycerate + NAD+ <=> Hydroxypyruvate + NADH + H+ (R01388, EC 1.1.1.81). Catalysed by glyoxylate/hydroxypyruvate reductase: GRHPR (308231589).
- Hydroxypyruvate => D-Glycerate. D-Glycerate + NADP+ <=> Hydroxypyruvate + NADPH + H+ (R01392, EC 1.1.1.79, 1.1.1.81). Catalysed by glyoxylate/hydroxypyruvate reductase: GRHPR.
- Glycine => Ammonia. Glycine + Tetrahydrofolate + NAD+ <=> 5,10-Methylenetetrahydrofolate + Ammonia + CO2 + NADH + H+ (R01221, EC 1.4.1.27). Catalysed by dihydrolipoyl dehydrogenase: DLD (308231156); glycine cleavage system T protein (aminomethyltransferase): AMT (308225192).
- Citrate <=> cis-Aconitate. Citrate <=> cis-Aconitate + H2O (R01325, EC 4.2.1.3). Catalysed by aconitate hydratase: ACO2 (308227988), ACO1 (308232153).
- cis-Aconitate <=> Isocitrate. Isocitrate <=> cis-Aconitate + H2O (R01900, EC 4.2.1.3). Catalysed by aconitate hydratase: ACO2, ACO1.
- Glycolate <=> Glyoxylate. Glycolate + NADP+ <=> Glyoxylate + NADPH + H+ (R00465, EC 1.1.1.79). Catalysed by glyoxylate/hydroxypyruvate reductase: GRHPR.
- Acetate => Acetyl-CoA. ATP + Acetate + CoA <=> AMP + Diphosphate + Acetyl-CoA (R00235, EC 6.2.1.1). Catalysed by acetyl-CoA synthetase: ACSS1 (308220350), ACSS2 (308226327).
